Organism: Gossypium raimondii. Proteins placed by automatic annotation (unreviewed entries).

Sub-pathway: (S)-lactate from pyruvate
Step 1 of 1: L-lactate dehydrogenase (EC 1.1.1.27). Genes: B456_003G170500 (A0A0D2MQ25), B456_008G238000 (A0A0D2T5S1), B456_009G297700 (A0A0D2UW00)
  (S)-lactate + NAD(+) = pyruvate + NADH + H(+) [RHEA:23444]

Pathway: pyruvate fermentation to lactate (fermentation) in Gossypium raimondii.
